Isopentenyl diphosphate biosynthesis via DXP pathway in Nonomuraea mesophila

Class: Isoprenoid biosynthesis. Proteins placed by automatic annotation (unreviewed entries).

Sub-pathway: isopentenyl diphosphate from 1-deoxy-D-xylulose 5-phosphate
Step 1 of 6: 1-deoxy-D-xylulose-5-phosphate reductoisomerase (EC 1.1.1.267). Genes: dxr (E1295_40740, A0A4R5EBW0)
  2-C-methyl-D-erythritol 4-phosphate + NADP(+) = 1-deoxy-D-xylulose 5-phosphate + NADPH + H(+) [RHEA:13717]
Step 2 of 6: 2-C-methyl-D-erythritol 4-phosphate cytidylyltransferase (EC 2.7.7.60). Genes: ispD (E1295_37510, A0A4R5EI58)
  2-C-methyl-D-erythritol 4-phosphate + CTP + H(+) = 4-CDP-2-C-methyl-D-erythritol + diphosphate [RHEA:13429]
Step 3 of 6: 4-(cytidine 5'-diphospho)-2-C-methyl-D-erythritol kinase (EC 2.7.1.148). Genes: ispE (E1295_46355, A0A4R5E2V2)
  4-CDP-2-C-methyl-D-erythritol + ATP = 4-CDP-2-C-methyl-D-erythritol 2-phosphate + ADP + H(+) [RHEA:18437]
Step 4 of 6: 2-C-methyl-D-erythritol 2,4-cyclodiphosphate synthase (EC 4.6.1.12). Genes: ispF (E1295_45030, A0A4R5E5G4)
  4-CDP-2-C-methyl-D-erythritol 2-phosphate = 2-C-methyl-D-erythritol 2,4-cyclic diphosphate + CMP [RHEA:23864]
Step 5 of 6: (E)-4-hydroxy-3-methylbut-2-enyl-diphosphate synthase (flavodoxin) (EC 1.17.7.3). Genes: ispG (E1295_40735, A0A4R5EC86)
  (2E)-4-hydroxy-3-methylbut-2-enyl diphosphate + oxidized [flavodoxin] + H2O + 2 H(+) = 2-C-methyl-D-erythritol 2,4-cyclic diphosphate + reduced [flavodoxin] [RHEA:43604]
Step 6 of 6: 4-hydroxy-3-methylbut-2-enyl diphosphate reductase (EC 1.17.7.4). Genes: ispH (E1295_41065, A0A4R5EBK5), ispH (E1295_16220, A0A4R5FL60)
  dimethylallyl diphosphate + 2 oxidized [2Fe-2S]-[ferredoxin] + H2O = (2E)-4-hydroxy-3-methylbut-2-enyl diphosphate + 2 reduced [2Fe-2S]-[ferredoxin] + 2 H(+) [RHEA:24825]
  isopentenyl diphosphate + 2 oxidized [2Fe-2S]-[ferredoxin] + H2O = (2E)-4-hydroxy-3-methylbut-2-enyl diphosphate + 2 reduced [2Fe-2S]-[ferredoxin] + 2 H(+) [RHEA:24488]
